Target: FBXO6
Organism: Homo sapiens
Evidence: text mining, prediction, high-throughput screens or automatic expansion of pathway diagrams; not curated as such by hand
Identifier: Q9NRD1
Protein name: F-box only protein 6

Text-mined or predicted regulation:
1. Transcription factors without a cited paper, each regulates transcription of FBXO6: HNF4A [PAZAR, DoRothEA confidence D]; MYNN [ReMap, DoRothEA confidence D]; STAT1 [ARACNe-GTEx, PAZAR, DoRothEA confidence D]